L-phenylalanine degradation in Nonomuraea fuscirosea

Class: Amino-acid degradation. Proteins placed by automatic annotation (unreviewed entries).

Other members. Genes: B0I32_12780 (A0A2T0M7J5)
